Organism: Marchantia polymorpha
Source: MapMan bin assignment (PLAZA 5.0)

Genes assigned to this bin (1):
- Mapoly0135s0025

MapMan bin: Protein biosynthesis > translation initiation > Pre-Initiation Complex (PIC) module > eIF2 Met-tRNA binding factor activity > eIF2-alpha kinase co-activator (ILITHYIA/GCN1)
Identifier: 17.4.1.2.6
Parent bin: Protein biosynthesis > translation initiation > Pre-Initiation Complex (PIC) module > eIF2 Met-tRNA binding factor activity
